A KEGG organism pathway
Organism: Sphingobacterium cellulitidis (Prokaryotes > Bacteria > Bacteroidota > Sphingobacterium)
The steps and any description are KEGG's general ones. This genome's genes are matched to them by orthology.
Only part of this genome's gene assignments is listed here.

## Reactions
- L-Methionine => S-Adenosyl-L-methionine. Orthophosphate + Diphosphate + S-Adenosyl-L-methionine <=> ATP + L-Methionine + H2O (R00177, EC 2.5.1.6). Catalysed by S-adenosylmethionine synthetase: metK (ACF3OC_18550).

Name of this pathway: Biosynthesis of various plant secondary metabolites - Sphingobacterium cellulitidis
KEGG pathway scel00999
Class: Metabolism > Biosynthesis of other secondary metabolites
